One subsystem of EMBL GEMs Bacillus dielmoensis, a genome-scale metabolic model of Bacillus dielmoensis: 88 reactions and 84 genes.
The model file names no subsystems; reactions are grouped by the subsystem or pathway that their identifiers have in BiGG, VMH, KEGG or MetaCyc, so a group may be only a fragment of its pathway.

1. Acyl-carrier protein synthase, EC 2.7.8.7
   Apoprotein + CoA → Acyl carrier protein + H+ + Adenosine 3',5'-bisphosphate  (cytosol)
   Genes: WP_042454572.1

2. 4-aminobenzoate synthase, EC 4.1.3.38
   4-amino-4-deoxychorismate → 4-Aminobenzoate + H+ + Pyruvate  (cytosol)
   Genes: WP_042458664.1

3. Dihydropteroate synthase, EC 2.5.1.15
   4-Aminobenzoate + 6-hydroxymethyl-dihydropterin pyrophosphate → Dihydropteroate + Diphosphate  (cytosol)
   Genes: WP_042453868.1

4. Dihydrofolate synthase, EC 6.3.2.17
   ATP + Dihydropteroate + L-Glutamate → ADP + 7,8-Dihydrofolate + H+ + Phosphate  (cytosol)
   Genes: WP_042459243.1

5. Dihydrofolate reductase, EC 1.5.1.3
   7,8-Dihydrofolate + H+ + NADPH ⇌ NADP+ + 5,6,7,8-Tetrahydrofolate  (cytosol)
   Genes: WP_042457565.1

6. 1-deoxy-D-xylulose 5-phosphate synthase, EC 2.2.1.7
   Glyceraldehyde 3-phosphate + H+ + Pyruvate → CO2 + 1-deoxy-D-xylulose 5-phosphate  (cytosol)
   Genes: WP_042458220.1

7. 1-deoxy-D-xylulose reductoisomerase, EC 1.1.1.267
   1-deoxy-D-xylulose 5-phosphate + H+ + NADPH → 2-C-methyl-D-erythritol 4-phosphate + NADP+  (cytosol)
   Genes: WP_042456384.1

8. 2-C-methyl-D-erythritol 4-phosphate cytidylyltransferase, EC 2.7.7.60
   2-C-methyl-D-erythritol 4-phosphate + CTP + H+ → 4-(cytidine 5'-diphospho)-2-C-methyl-D-erythritol + Diphosphate  (cytosol)
   Genes: WP_042453907.1

9. 4-(cytidine 5'-diphospho)-2-C-methyl-D-erythritol kinase, EC 2.7.1.148
   4-(cytidine 5'-diphospho)-2-C-methyl-D-erythritol + ATP → 2-phospho-4-(cytidine 5'-diphospho)-2-C-methyl-D-erythritol + ADP + H+  (cytosol)
   Genes: WP_042453817.1

10. 2-C-methyl-D-erythritol 2,4-cyclodiphosphate synthase, EC 4.6.1.12
   2-phospho-4-(cytidine 5'-diphospho)-2-C-methyl-D-erythritol → 2-C-methyl-D-erythritol 2,4-cyclodiphosphate + CMP  (cytosol)
   Genes: WP_042453908.1

11. 2C-methyl-D-erythritol 2,4 cyclodiphosphate dehydratase
   2-C-methyl-D-erythritol 2,4-cyclodiphosphate + NADH → 1-hydroxy-2-methyl-2-(E)-butenyl 4-diphosphate + H2O + NAD+  (cytosol)
   Genes: WP_042458421.1

12. 1-hydroxy-2-methyl-2-(E)-butenyl 4-diphosphate reductase (dmpp), EC 1.17.1.2
   H+ + 1-hydroxy-2-methyl-2-(E)-butenyl 4-diphosphate + NADH → Dimethylallyl diphosphate + H2O + NAD+  (cytosol)
   Genes: WP_042457874.1 or WP_042458481.1

13. Dimethylallyltranstransferase, EC 2.5.1.1
   Dimethylallyl diphosphate + Isopentenyl diphosphate → Geranyl diphosphate + Diphosphate  (cytosol)
   Genes: WP_042454897.1 or WP_042458223.1

14. Geranyltranstransferase, EC 2.5.1.10
   Geranyl diphosphate + Isopentenyl diphosphate → Farnesyl diphosphate + Diphosphate  (cytosol)
   Genes: WP_042454897.1 or WP_042458223.1

15. Octaprenyl pyrophosphate synthase, EC 2.5.1.90
   Farnesyl diphosphate + 5 Isopentenyl diphosphate → All-trans-Octaprenyl diphosphate + 5 Diphosphate  (cytosol)

16. 1,4-dihydroxy-2-naphthoate octaprenyltransferase
   1,4-Dihydroxy-2-naphthoate + All-trans-Octaprenyl diphosphate → 2-Demethylmenaquinone 8 + CO2 + H+ + Diphosphate  (cytosol)

17. Isopentenyl-diphosphate D-isomerase, EC 5.3.3.2
   Isopentenyl diphosphate ⇌ Dimethylallyl diphosphate  (cytosol)
   Genes: WP_042457937.1

18. 1-hydroxy-2-methyl-2-(E)-butenyl 4-diphosphate reductase (ipdp), EC 1.17.1.2
   H+ + 1-hydroxy-2-methyl-2-(E)-butenyl 4-diphosphate + NADH → H2O + Isopentenyl diphosphate + NAD+  (cytosol)
   Genes: WP_042457874.1 or WP_042458481.1

19. Thiazole phosphate synthesis
   ATP + L-Cysteine + 1-deoxy-D-xylulose 5-phosphate + L-Tyrosine → 4-Methyl-5-(2-phosphoethyl)-thiazole + L-Alanine + AMP + CO2 + H+ + H2O + Diphosphate + 4-Hydroxy-benzyl alcohol  (cytosol)
   Genes: WP_042455222.1 and WP_042459722.1

20. Thiamine-phosphate diphosphorylase, EC 2.5.1.3
   2-Methyl-4-amino-5-hydroxymethylpyrimidine diphosphate + 4-Methyl-5-(2-phosphoethyl)-thiazole + H+ → Diphosphate + Thiamin monophosphate  (cytosol)

21. Thiamine-phosphate kinase, EC 2.7.4.16
   ATP + Thiamin monophosphate → ADP + Thiamine diphosphate  (cytosol)

22. S-adenosylmethione:2-demthylmenaquinole methyltransferase (menaquinone 8), EC 2.1.1.163
   2-Demethylmenaquinol 8 + S-Adenosyl-L-methionine → S-Adenosyl-L-homocysteine + H+ + Menaquinol 8  (cytosol)
   Genes: WP_042455834.1 or WP_042458603.1

23. 5-amino-6-(5-phosphoribosylamino)uracil reductase, EC 1.1.1.193
   5-Amino-6-(5'-phosphoribosylamino)uracil + H+ + NADPH → 5-Amino-6-(5'-phosphoribitylamino)uracil + NADP+  (cytosol)
   Genes: WP_042463919.1

24. Pyrimidine phosphatase, EC 3.1.3.-
   5-Amino-6-(5'-phosphoribitylamino)uracil + H2O → 4-(1-D-Ribitylamino)-5-aminouracil + Phosphate  (cytosol)

25. Riboflavin synthase, EC 2.5.1.78
   4-(1-D-Ribitylamino)-5-aminouracil + 3,4-dihydroxy-2-butanone 4-phosphate → 6,7-Dimethyl-8-(1-D-ribityl)lumazine + 2 H2O + Phosphate  (cytosol)
   Genes: WP_042463875.1 or (WP_042463871.1 and WP_042463875.1)

26. Riboflavin synthase, EC 2.5.1.9
   2 6,7-Dimethyl-8-(1-D-ribityl)lumazine → 4-(1-D-Ribitylamino)-5-aminouracil + Riboflavin  (cytosol)
   Genes: WP_042463875.1 or (WP_042463871.1 and WP_042463875.1)

27. Riboflavin kinase, EC 2.7.1.26
   ATP + Riboflavin → ADP + FMN + H+  (cytosol)
   Genes: WP_042456418.1

28. FMN adenylyltransferase, EC 2.7.7.2
   ATP + FMN + H+ → FAD + Diphosphate  (cytosol)
   Genes: WP_042456418.1

29. FMN reductase, EC 1.5.1.42
   FMN + H+ + NADH → Reduced FMN + NAD+  (cytosol)
   Genes: WP_042457053.1 or WP_052352741.1

30. FMN reductase, EC 1.5.1.39
   FMN + H+ + NADPH → Reduced FMN + NADP+  (cytosol)
   Genes: WP_042457053.1

31. Aspartate 1-decarboxylase, EC 4.1.1.15
   L-Aspartate + H+ → Beta-Alanine + CO2  (cytosol)
   Genes: WP_042457775.1

32. Pantothenate synthase, EC 6.3.2.1
   Beta-Alanine + ATP + (R)-Pantoate → AMP + H+ + (R)-Pantothenate + Diphosphate  (cytosol)
   Genes: WP_042457778.1

33. Pantothenate kinase, EC 2.7.1.33
   ATP + (R)-Pantothenate → D-4'-Phosphopantothenate + ADP + H+  (cytosol)
   Genes: WP_042453858.1 or WP_081798162.1

34. Biotin synthase, EC 2.8.1.6
   Dethiobiotin + 2 Sulfur ⇌ Biotin + Hydrogen sulfide  (cytosol)
   Genes: WP_042458552.1

35. Cyclic pyranopterin monophosphate synthase, EC 4.1.99.18
   GTP + H2O → Cyclic pyranopterin monophosphate + Diphosphate  (cytosol)

36. Molybdopterin synthase
   Cyclic pyranopterin monophosphate + Cu2+ + 2 MoaD Protein with thiocarboxylate → 5 H+ + 2 MoaD Protein with carboxylate + Molybdopterin  (cytosol)
   Genes: WP_042463715.1 and WP_042463717.1

37. Molybdopterin synthase sulfurylase
   ATP + H+ + MoaD Protein with carboxylate → MoaD Protein with bound AMP + Diphosphate  (cytosol)

38. MoaD sulfuration (nadh, assumed)
   IscS with bound sulfur + MoaD Protein with bound AMP + NADH → AMP + IscS sulfur acceptor protein + MoaD Protein with thiocarboxylate + NAD+  (cytosol)
   Genes: WP_042458722.1 and WP_042463715.1

39. ISC Cysteine desulfuration
   L-Cysteine + IscS sulfur acceptor protein → L-Alanine + IscS with bound sulfur  (cytosol)
   Genes: WP_042458722.1 or WP_042463108.1

40. Molybdopterin adenylyltransferase, EC 2.7.7.75
   ATP + H+ + Molybdopterin → Adenylated molybdopterin + Diphosphate  (cytosol)
   Genes: WP_042459871.1

41. Bis-molybdenum cofactor synthase
   Molybdenum cofactor + Adenylated molybdopterin → AMP + Bis-molybdenum cofactor + Cu2+  (cytosol)
   Genes: WP_042463720.1 or WP_042463723.1

42. Bis-molybdopterin guanine dinucleotide synthase (single GDP)
   Bis-molybdenum cofactor + GTP + H+ → Bis-molybdopterin mono-guanine dinucleotide + Diphosphate  (cytosol)
   Genes: WP_042463742.1

43. Bis-molybdopterin guanine dinucleotide synthase
   Bis-molybdopterin mono-guanine dinucleotide + GTP + H+ → Bis-molybdopterin guanine dinucleotide + Diphosphate  (cytosol)
   Genes: WP_042463742.1

44. Molybdenum cofactor synthase
   2 H+ + Molybdate + Adenylated molybdopterin → AMP + Cu2+ + H2O + Molybdenum cofactor  (cytosol)
   Genes: WP_042463720.1 or WP_042463723.1

45. 3,4-Dihydroxy-2-butanone-4-phosphate synthase, EC 4.1.99.12
   D-Ribulose 5-phosphate → 3,4-dihydroxy-2-butanone 4-phosphate + Formate + H+  (cytosol)
   Genes: WP_042463873.1

46. Glutathione oxidoreductase, EC 1.8.1.7
   Oxidized glutathione + H+ + NADPH ⇌ 2 Reduced glutathione + NADP+  (cytosol)

47. GTP cyclohydrolase I, EC 3.5.4.16
   GTP + H2O → 2-Amino-4-hydroxy-6-(erythro-1,2,3-trihydroxypropyl)dihydropteridine triphosphate + Formate + H+  (cytosol)
   Genes: WP_042457854.1

48. Dihydroneopterin triphosphate pyrophosphatase, EC 3.6.1.67
   2-Amino-4-hydroxy-6-(erythro-1,2,3-trihydroxypropyl)dihydropteridine triphosphate + H2O → Dihydroneopterin monophosphate + H+ + Diphosphate  (cytosol)
   Genes: WP_042457974.1 or WP_042460060.1 or WP_074433006.1

49. Dihydroneopterin monophosphate dephosphorylase, EC 3.6.1.-
   Dihydroneopterin monophosphate + H2O → Dihydroneopterin + Phosphate  (cytosol)
   Genes: WP_042457974.1

50. Dihydroneopterin aldolase reversible, EC 4.1.2.25
   Dihydroneopterin ⇌ 6-hydroxymethyl dihydropterin + Glycolaldehyde  (cytosol)
   Genes: WP_042454348.1

51. 6-hydroxymethyl-dihydropterin pyrophosphokinase, EC 2.7.6.3
   6-hydroxymethyl dihydropterin + ATP → 6-hydroxymethyl-dihydropterin pyrophosphate + AMP + H+  (cytosol)

52. GTP diphosphokinase, EC 2.7.6.5
   ATP + GTP → AMP + Guanosine 3'-diphosphate 5'-triphosphate + H+  (cytosol)
   Genes: WP_042455325.1 or WP_042459084.1 or WP_042460246.1

53. Guanosine 3'-diphosphate 5'-triphosphate 3'-diphosphatase, EC 3.1.7.2
   Guanosine 3'-diphosphate 5'-triphosphate + H2O → GTP + Diphosphate  (cytosol)

54. Hydroxymethylpyrimidine kinase (ATP), EC 2.7.1.49
   4-Amino-5-hydroxymethyl-2-methylpyrimidine + ATP → 4-Amino-2-methyl-5-phosphomethylpyrimidine + ADP + H+  (cytosol)
   Genes: WP_042463745.1

55. Phosphomethylpyrimidine kinase, EC 2.7.4.7
   4-Amino-2-methyl-5-phosphomethylpyrimidine + ATP → 2-Methyl-4-amino-5-hydroxymethylpyrimidine diphosphate + ADP  (cytosol)
   Genes: WP_042463745.1

56. 2-Methyl-4-amino-5-hydroxymethylpyrimidine diphosphatase
   2-Methyl-4-amino-5-hydroxymethylpyrimidine diphosphate + H2O → 4-Amino-2-methyl-5-phosphomethylpyrimidine + H+ + Phosphate  (cytosol)
   Genes: WP_042463862.1

57. Isochorismate synthase, EC 5.4.4.2
   Chorismate ⇌ Isochorismate  (cytosol)
   Genes: WP_042460803.1

58. 3-methyl-2-oxobutanoate hydroxymethyltransferase, EC 2.1.2.11
   3-Methyl-2-oxobutanoate + H2O + 5,10-Methylenetetrahydrofolate → 2-Dehydropantoate + 5,6,7,8-Tetrahydrofolate  (cytosol)
   Genes: WP_042457781.1

59. 2-dehydropantoate 2-reductase, EC 1.1.1.169
   2-Dehydropantoate + H+ + NADPH → NADP+ + (R)-Pantoate  (cytosol)
   Genes: WP_042456154.1 or WP_042457092.1

60. NAD diphosphatase, EC 3.6.1.9
   H2O + NAD+ → AMP + 2 H+ + NMN  (cytosol)
   Genes: WP_042454787.1

61. Nicotinamide-nucleotide adenylyltransferase, EC 2.7.7.18
   ATP + H+ + NMN → NAD+ + Diphosphate  (cytosol)
   Genes: WP_042458612.1

62. NAD kinase, EC 2.7.1.23
   ATP + NAD+ → ADP + H+ + NADP+  (cytosol)
   Genes: WP_042455327.1

63. NAD synthase (nh3), EC 6.3.1.5
   ATP + Deamino-NAD+ + Ammonium → AMP + H+ + NAD+ + Diphosphate  (cytosol)
   Genes: WP_042458691.1 or WP_042460901.1

64. Nicotinamidase, EC 3.5.1.19
   H2O + Nicotinamide → Nicotinate + Ammonium  (cytosol)
   Genes: WP_042455468.1 or WP_042455850.1

65. Phosphopantothenoylcysteine decarboxylase, EC 4.1.1.36
   N-((R)-4-Phosphopantothenoyl)-L-cysteine + H+ → CO2 + Pantetheine 4'-phosphate  (cytosol)
   Genes: WP_042456247.1

66. Pantetheine-phosphate adenylyltransferase, EC 2.7.7.3
   ATP + H+ + Pantetheine 4'-phosphate → Dephospho-CoA + Diphosphate  (cytosol)
   Genes: WP_042456127.1

67. Dephospho-CoA kinase, EC 2.7.1.24
   ATP + Dephospho-CoA → ADP + CoA + H+  (cytosol)
   Genes: WP_042459613.1

68. Ribosylnicotinamide kinase, EC 2.7.1.22
   ATP + N Ribosylnicotinamide C11H15N2O5 → ADP + H+ + NMN  (cytosol)
   Genes: WP_042460654.1

69. O-succinylbenzoate-CoA synthase, EC 4.2.1.113
   2-Succinyl-6-hydroxy-2,4-cyclohexadiene-1-carboxylate → H2O + O-Succinylbenzoate  (cytosol)
   Genes: WP_042460789.1

70. O-succinylbenzoate-CoA ligase, EC 6.2.1.26
   ATP + CoA + O-Succinylbenzoate → AMP + Diphosphate + O-Succinylbenzoyl-CoA  (cytosol)
   Genes: WP_042460792.1

71. Naphthoate synthase, EC 4.1.3.36
   O-Succinylbenzoyl-CoA → CoA + 1,4-Dihydroxy-2-naphthoate  (cytosol)
   Genes: WP_042460795.1

72. Coproporphyrinogen oxidase (O2 required), EC 1.3.3.3
   Coproporphyrinogen III + 2 H+ + O2 → 2 CO2 + 2 H2O + Protoporphyrinogen IX  (cytosol)
   Genes: WP_042458566.1

73. Protoporphyrinogen oxidase (aerobic), EC 1.3.3.4
   1.5 O2 + Protoporphyrinogen IX → 3 H2O + Protoporphyrin  (cytosol)
   Genes: WP_042455170.1 or WP_042463598.1

74. Ferrochelatase, EC 4.99.1.1
   Fe2+ + Protoporphyrin → 2 H+ + Protoheme  (cytosol)

75. Iron-sulfur cluster damage (peroxide, spontaneous)
   2 [4Fe-4S] iron-sulfur cluster + 2 H+ + Hydrogen peroxide → 2 [3Fe-4S] damaged iron-sulfur cluster + 2 Fe3+ + 2 H2O  (cytosol)
   Genes: none (spontaneous)

76. Iron-sulfur cluster repair
   [3Fe-4S] damaged iron-sulfur cluster + Fe2+ → [4Fe-4S] iron-sulfur cluster  (cytosol)
   Genes: WP_042463196.1

77. Glutamate-1-semialdehyde aminotransferase, EC 5.4.3.8
   L-Glutamate 1-semialdehyde ⇌ 5-Amino-4-oxopentanoate  (cytosol)
   Genes: WP_042454999.1 or WP_042459256.1

78. Porphobilinogen synthase, EC 4.2.1.24
   2 5-Amino-4-oxopentanoate → H+ + 2 H2O + Porphobilinogen  (cytosol)
   Genes: WP_042459259.1

79. Hydroxymethylbilane synthase, EC 4.3.1.8
   H2O + 4 Porphobilinogen → Hydroxymethylbilane + 4 Ammonium  (cytosol)
   Genes: WP_042459265.1

80. Uroporphyrinogen-III synthase, EC 4.2.1.75
   Hydroxymethylbilane → H2O + Uroporphyrinogen III  (cytosol)
   Genes: WP_042459262.1

81. Uroporphyrinogen methyltransferase, EC 2.1.1.107
   2 S-Adenosyl-L-methionine + Uroporphyrinogen III → 2 S-Adenosyl-L-homocysteine + Dihydrosirohydrochlorin + H+  (cytosol)
   Genes: WP_042459262.1

82. Sirohydrochlorin dehydrogenase (NAD), EC 1.3.1.76
   Dihydrosirohydrochlorin + NAD+ → H+ + NADH + Sirohydrochlorin  (cytosol)
   Genes: WP_042454817.1

83. Sirohydrochlorin ferrochelatase, EC 4.99.1.4
   Fe2+ + Sirohydrochlorin → 3 H+ + Siroheme  (cytosol)
   Genes: WP_042454817.1

84. Uroporphyrinogen decarboxylase (uroporphyrinogen III), EC 4.1.1.37
   4 H+ + Uroporphyrinogen III → 4 CO2 + Coproporphyrinogen III  (cytosol)
   Genes: WP_042455166.1

85. Glutamyl-tRNA reductase, EC 1.2.1.70
   L-Glutamyl-tRNA(Glu) + H+ + NADPH → L-Glutamate 1-semialdehyde + NADP+ + TRNA (Glu)  (cytosol)
   Genes: WP_042459271.1

86. Glutamyl-tRNA synthetase, EC 6.1.1.24
   ATP + L-Glutamate + TRNA (Glu) → AMP + L-Glutamyl-tRNA(Glu) + Diphosphate  (cytosol)
   Genes: WP_042453909.1

87. Pyridoxal kinase, EC 2.7.1.35
   ATP + Pyridoxal → ADP + H+ + Pyridoxal 5'-phosphate  (cytosol)

88. Pyridoxal 5-phosphate phosphatase, EC 3.1.3.74
   H2O + Pyridoxal 5'-phosphate → Phosphate + Pyridoxal  (cytosol)
   Genes: WP_042454108.1 or WP_042455699.1 or WP_042461204.1 or WP_042463862.1

Genes: WP_042463862.1, WP_042454572.1, WP_042458664.1, WP_042455834.1, WP_042458603.1, WP_042463919.1, WP_042457775.1, WP_042463720.1, WP_042463723.1, WP_042463742.1, WP_042458552.1, WP_042453817.1, WP_042458566.1, WP_042463873.1, WP_042457565.1, WP_042459243.1, WP_042454348.1, WP_042453868.1, WP_042454897.1, WP_042458223.1, WP_042457874.1, WP_042458481.1, WP_042457974.1, WP_042460060.1, WP_074433006.1, WP_042459613.1, WP_042456154.1, WP_042457092.1, WP_042456384.1, WP_042458220.1, WP_042463196.1, WP_042456418.1, WP_042457053.1, WP_052352741.1, WP_042454999.1, WP_042459256.1, WP_042459271.1, WP_042453909.1, WP_042457854.1, WP_042455325.1, WP_042459084.1, WP_042460246.1, WP_042459265.1, WP_042463745.1, WP_042460803.1, WP_042458722.1, WP_042463108.1, WP_042457937.1, WP_042458421.1, WP_042453908.1, WP_042453907.1, WP_042463715.1, WP_042457781.1, WP_042459871.1, WP_042463717.1, WP_042454787.1, WP_042455327.1, WP_042458691.1, WP_042460901.1, WP_042458612.1, WP_042455468.1, WP_042455850.1, WP_042460795.1, WP_042457778.1, WP_042453858.1, WP_081798162.1, WP_042459259.1, WP_042456247.1, WP_042455170.1, WP_042463598.1, WP_042456127.1, WP_042454108.1, WP_042455699.1, WP_042461204.1, WP_042463875.1, WP_042463871.1, WP_042460654.1, WP_042454817.1, WP_042460792.1, WP_042460789.1, WP_042455222.1, WP_042459722.1, WP_042459262.1, WP_042455166.1

Subsystem: Cofactor and Prosthetic Group Biosynthesis